CDP-diacylglycerol biosynthesis in Lachnellula willkommii

Class: Phospholipid metabolism. Proteins placed by automatic annotation (unreviewed entries).

Sub-pathway: CDP-diacylglycerol from sn-glycerol 3-phosphate
Step 3 of 3: phosphatidate cytidylyltransferase (EC 2.7.7.41). Genes: LAWI1_G001354 (A0A559MD54)
  a 1,2-diacyl-sn-glycero-3-phosphate + CTP + H(+) = a CDP-1,2-diacyl-sn-glycerol + diphosphate [RHEA:16229]

Not placed at a step:
Other members. Genes: tamm41 (LAWI1_G002358, A0A559MGK4)
